Tetrahydrofolate biosynthesis in Algoriella xinjiangensis

Class: Cofactor biosynthesis. Proteins placed by automatic annotation (unreviewed entries).

Sub-pathway: 2-amino-4-hydroxy-6-hydroxymethyl-7,8-dihydropteridine diphosphate from 7,8-dihydroneopterin triphosphate
Step 3 of 4: dihydroneopterin aldolase (EC 4.1.2.25). Genes: SAMN05421738_109134 (A0A1I4XQW7)
  7,8-dihydroneopterin = 6-hydroxymethyl-7,8-dihydropterin + glycolaldehyde [RHEA:10540]

Sub-pathway: 7,8-dihydrofolate from 2-amino-4-hydroxy-6-hydroxymethyl-7,8-dihydropteridine diphosphate and 4-aminobenzoate
Step 1 of 2: dihydropteroate synthase (EC 2.5.1.15). Genes: SAMN05421738_10215 (A0A1I4T2U7)
  (7,8-dihydropterin-6-yl)methyl diphosphate + 4-aminobenzoate = 7,8-dihydropteroate + diphosphate [RHEA:19949]

Sub-pathway: 5,6,7,8-tetrahydrofolate from 7,8-dihydrofolate
Step 1 of 1: dihydrofolate reductase (EC 1.5.1.3). Genes: SAMN05421738_104151 (A0A1I4UW42)
  (6S)-5,6,7,8-tetrahydrofolate + NADP(+) = 7,8-dihydrofolate + NADPH + H(+) [RHEA:15009]

Not placed at a step:
Other members. Genes: SAMN05421738_102177 (A0A1I4TF84)
